Organism: Afipia felis. Proteins placed by automatic annotation (unreviewed entries).

Sub-pathway: L-serine from 3-phospho-D-glycerate
Step 3 of 3: phosphoserine phosphatase (EC 3.1.3.3). Genes: serB (BN961_00689, A0A090MIG1)
  O-phospho-L-serine + H2O = L-serine + phosphate [RHEA:21208]
  O-phospho-D-serine + H2O = D-serine + phosphate [RHEA:24873]

Pathway: L-serine biosynthesis (amino-acid biosynthesis) in Afipia felis.
